L-tryptophan biosynthesis in Aromatoleum aromaticum EbN1

Class: Amino-acid biosynthesis. Proteins placed by automatic annotation (unreviewed entries).

Sub-pathway: L-tryptophan from chorismate
Step 1 of 5: anthranilate synthase (EC 4.1.3.27). Genes: trpE (ebA4177, Q5P2H6)
  chorismate + L-glutamine = anthranilate + pyruvate + L-glutamate + H(+) [RHEA:21732]
Step 3 of 5: phosphoribosylanthranilate isomerase (EC 5.3.1.24). Genes: trpF (ebB163, Q5P1J1)
  N-(5-phospho-beta-D-ribosyl)anthranilate = 1-(2-carboxyphenylamino)-1-deoxy-D-ribulose 5-phosphate [RHEA:21540]
Step 5 of 5: tryptophan synthase (EC 4.2.1.20). Genes: trpB (ebA4775, Q5P1J0), trpB (ebA4109, Q5P2L2)
  (1S,2R)-1-C-(indol-3-yl)glycerol 3-phosphate + L-serine = D-glyceraldehyde 3-phosphate + L-tryptophan + H2O [RHEA:10532]
